A KEGG organism pathway
Organism: Sclerotinia sclerotiorum (Eukaryotes > Fungi > Ascomycetes > Leotiomycetes)
The steps and any description are KEGG's general ones. This genome's genes are matched to them by orthology.

Reaction sequence 1 (genes listed for only part of it):
1) 5-Phospho-alpha-D-ribose 1-diphosphate + L-Glutamine => 5-Phosphoribosylamine. 5-Phosphoribosylamine + Diphosphate + L-Glutamate <=> L-Glutamine + 5-Phospho-alpha-D-ribose 1-diphosphate + H2O (R01072, EC 2.4.2.14). Catalysed by amidophosphoribosyltransferase: SS1G_05300.
2) 5-Phosphoribosylamine => 5'-Phosphoribosylglycinamide. ATP + 5-Phosphoribosylamine + Glycine <=> ADP + Orthophosphate + 5'-Phosphoribosylglycinamide (R04144, EC 6.3.4.13). Catalysed by phosphoribosylamine--glycine ligase / phosphoribosylformylglycinamidine cyclo-ligase: SS1G_00306.
3) 5'-Phosphoribosylglycinamide => 5'-Phosphoribosyl-N-formylglycinamide. 10-Formyltetrahydrofolate + 5'-Phosphoribosylglycinamide <=> Tetrahydrofolate + 5'-Phosphoribosyl-N-formylglycinamide (R04325, EC 2.1.2.2). Catalysed by phosphoribosylglycinamide formyltransferase: SS1G_04681.
4) 5'-Phosphoribosyl-N-formylglycinamide => 2-(Formamido)-N1-(5'-phosphoribosyl)acetamidine. ATP + 5'-Phosphoribosyl-N-formylglycinamide + L-Glutamine + H2O <=> ADP + Orthophosphate + 2-(Formamido)-N1-(5'-phosphoribosyl)acetamidine + L-Glutamate (R04463, EC 6.3.5.3). Catalysed by phosphoribosylformylglycinamidine synthase: SS1G_01816.
5) 2-(Formamido)-N1-(5'-phosphoribosyl)acetamidine => Aminoimidazole ribotide. ATP + 2-(Formamido)-N1-(5'-phosphoribosyl)acetamidine <=> ADP + Orthophosphate + Aminoimidazole ribotide (R04208, EC 6.3.3.1). Catalysed by phosphoribosylamine--glycine ligase / phosphoribosylformylglycinamidine cyclo-ligase: SS1G_00306.
6) Aminoimidazole ribotide => 5-Carboxyamino-1-(5-phospho-D-ribosyl)imidazole. Reaction R07404. No gene is listed for this step.
7) 5-Carboxyamino-1-(5-phospho-D-ribosyl)imidazole <=> 1-(5-Phospho-D-ribosyl)-5-amino-4-imidazolecarboxylate. Reaction R07405. No gene is listed for this step.
Alternative to steps 6-7: Aminoimidazole ribotide <=> 1-(5-Phospho-D-ribosyl)-5-amino-4-imidazolecarboxylate. 1-(5-Phospho-D-ribosyl)-5-amino-4-imidazolecarboxylate <=> Aminoimidazole ribotide + CO2 (R04209, EC 4.1.1.21). Catalysed by phosphoribosylaminoimidazole carboxylase: SS1G_09902.
8) 1-(5-Phospho-D-ribosyl)-5-amino-4-imidazolecarboxylate <=> 1-(5'-Phosphoribosyl)-5-amino-4-(N-succinocarboxamide)-imidazole. ATP + 1-(5-Phospho-D-ribosyl)-5-amino-4-imidazolecarboxylate + L-Aspartate <=> ADP + Orthophosphate + 1-(5'-Phosphoribosyl)-5-amino-4-(N-succinocarboxamide)-imidazole (R04591, EC 6.3.2.6). Catalysed by phosphoribosylaminoimidazole-succinocarboxamide synthase: SS1G_03998.
9) 1-(5'-Phosphoribosyl)-5-amino-4-(N-succinocarboxamide)-imidazole <=> 1-(5'-Phosphoribosyl)-5-amino-4-imidazolecarboxamide. 1-(5'-Phosphoribosyl)-5-amino-4-(N-succinocarboxamide)-imidazole <=> Fumarate + 1-(5'-Phosphoribosyl)-5-amino-4-imidazolecarboxamide (R04559, EC 4.3.2.2). Catalysed by adenylosuccinate lyase: SS1G_02442.
10) 1-(5'-Phosphoribosyl)-5-amino-4-imidazolecarboxamide => 1-(5'-Phosphoribosyl)-5-formamido-4-imidazolecarboxamide. 10-Formyltetrahydrofolate + 1-(5'-Phosphoribosyl)-5-amino-4-imidazolecarboxamide <=> Tetrahydrofolate + 1-(5'-Phosphoribosyl)-5-formamido-4-imidazolecarboxamide (R04560, EC 2.1.2.3). Catalysed by phosphoribosylaminoimidazolecarboxamide formyltransferase / IMP cyclohydrolase: SS1G_12872.
11) 1-(5'-Phosphoribosyl)-5-formamido-4-imidazolecarboxamide <=> IMP. IMP + H2O <=> 1-(5'-Phosphoribosyl)-5-formamido-4-imidazolecarboxamide (R01127, EC 3.5.4.10). Catalysed by phosphoribosylaminoimidazolecarboxamide formyltransferase / IMP cyclohydrolase: SS1G_12872.

Reaction sequence 2:
1) IMP => N6-(1,2-Dicarboxyethyl)-AMP. GTP + IMP + L-Aspartate <=> GDP + Orthophosphate + N6-(1,2-Dicarboxyethyl)-AMP (R01135, EC 6.3.4.4). Catalysed by adenylosuccinate synthase: SS1G_05097.
2) N6-(1,2-Dicarboxyethyl)-AMP => AMP. N6-(1,2-Dicarboxyethyl)-AMP <=> Fumarate + AMP (R01083, EC 4.3.2.2). Catalysed by adenylosuccinate lyase: SS1G_02442.
3) AMP <=> ADP. ATP + AMP <=> 2 ADP (R00127, EC 2.7.4.3). Catalysed by adenylate kinase: SS1G_01606; adenylate kinase: SS1G_00209. Alternatively: Nucleoside triphosphate + AMP <=> NDP + ADP (R00333, EC 2.7.4.10). Catalysed by nucleoside-triphosphate--adenylate kinase: SS1G_06024.
4) ADP <=> ATP. ATP + NDP <=> ADP + Nucleoside triphosphate (R00331, EC 2.7.4.6). Catalysed by nucleoside-diphosphate kinase: SS1G_01679.

Reaction sequence 3:
1) IMP => Xanthosine 5'-phosphate. IMP + NAD+ + H2O <=> Xanthosine 5'-phosphate + NADH + H+ (R01130, EC 1.1.1.205). Catalysed by IMP dehydrogenase: SS1G_12054.
2) Xanthosine 5'-phosphate => GMP. ATP + Xanthosine 5'-phosphate + Ammonia <=> AMP + Diphosphate + GMP (R01230, EC 6.3.5.2). Catalysed by GMP synthase (glutamine-hydrolysing): SS1G_03630. Alternatively: ATP + Xanthosine 5'-phosphate + L-Glutamine + H2O <=> AMP + Diphosphate + GMP + L-Glutamate (R01231, EC 6.3.5.2). Catalysed by GMP synthase (glutamine-hydrolysing): SS1G_03630.
3) GMP <=> GDP. ATP + GMP <=> ADP + GDP (R00332, EC 2.7.4.8). Catalysed by guanylate kinase: SS1G_10831.
4) GDP <=> GTP. ATP + GDP <=> ADP + GTP (R00330, EC 2.7.4.6). Catalysed by nucleoside-diphosphate kinase: SS1G_01679.

Reaction sequence 4:
1) ADP => dADP. dADP + Thioredoxin disulfide + H2O <=> Thioredoxin + ADP (R02017, EC 1.17.4.1). Catalysed by ribonucleoside-diphosphate reductase subunit M1: SS1G_10937; ribonucleoside-diphosphate reductase subunit M2: SS1G_03490.
2) dADP <=> dATP. ATP + dADP <=> ADP + dATP (R01137, EC 2.7.4.6). Catalysed by nucleoside-diphosphate kinase: SS1G_01679.
3) New starting compound: GDP => dGDP. dGDP + Thioredoxin disulfide + H2O <=> GDP + Thioredoxin (R02019, EC 1.17.4.1). Catalysed by ribonucleoside-diphosphate reductase subunit M1: SS1G_10937; ribonucleoside-diphosphate reductase subunit M2: SS1G_03490.
4) dGDP <=> dGTP. ATP + dGDP <=> ADP + dGTP (R01857, EC 2.7.4.6). Catalysed by nucleoside-diphosphate kinase: SS1G_01679.
5) New starting compound: CDP => dCDP. dCDP + Thioredoxin disulfide + H2O <=> Thioredoxin + CDP (R02024, EC 1.17.4.1). Catalysed by ribonucleoside-diphosphate reductase subunit M1: SS1G_10937; ribonucleoside-diphosphate reductase subunit M2: SS1G_03490.
6) dCDP => dCTP. ATP + dCDP <=> ADP + dCTP (R02326, EC 2.7.4.6). Catalysed by nucleoside-diphosphate kinase: SS1G_01679.
7) New starting compound: UDP => dUDP. dUDP + Thioredoxin disulfide + H2O <=> Thioredoxin + UDP (R02018, EC 1.17.4.1). Catalysed by ribonucleoside-diphosphate reductase subunit M1: SS1G_10937; ribonucleoside-diphosphate reductase subunit M2: SS1G_03490.
8) dUDP => dUTP. ATP + dUDP <=> ADP + dUTP (R02331, EC 2.7.4.6). Catalysed by nucleoside-diphosphate kinase: SS1G_01679.

Reaction sequence 5 (genes listed for only part of it):
1) AMP => IMP. AMP + H2O <=> IMP + Ammonia (R00181, EC 3.5.4.6). Catalysed by AMP deaminase: SS1G_07853.
2) IMP => Inosine. IMP + H2O <=> Inosine + Orthophosphate (R01126, EC 3.1.3.99, 3.1.3.-). Catalysed by IMP and pyridine-specific 5'-nucleotidase: SS1G_11331.
3) From the substrate of step 1: AMP => Adenosine. Reaction R00183. No gene is listed for this step.
4) Adenosine => Inosine. Adenosine + H2O <=> Inosine + Ammonia (R01560, EC 3.5.4.4). Catalysed by adenosine deaminase CECR1: SS1G_00352, SS1G_00879.
5) Inosine <=> Hypoxanthine. Reaction R01863. No gene is listed for this step.
6) Hypoxanthine => Xanthine. Hypoxanthine + NAD+ + H2O <=> Xanthine + NADH + H+ (R01768, EC 1.17.1.4). Catalysed by xanthine dehydrogenase/oxidase: SS1G_08428, SS1G_14350. Alternatively: Hypoxanthine + Oxygen + H2O <=> Xanthine + Hydrogen peroxide (R01769, EC 1.17.3.2). Catalysed by xanthine dehydrogenase/oxidase: SS1G_08428, SS1G_14350.
7) Xanthine => Urate. Xanthine + NAD+ + H2O <=> Urate + NADH + H+ (R02103, EC 1.17.1.4). Catalysed by xanthine dehydrogenase/oxidase: SS1G_08428, SS1G_14350. Alternatively: Xanthine + H2O + Oxygen <=> Urate + Hydrogen peroxide (R02107, EC 1.17.3.2). Catalysed by xanthine dehydrogenase/oxidase: SS1G_08428, SS1G_14350.

Reaction sequence 6 (genes listed for only part of it):
1) Xanthine => Urate. Reaction R02103 (SS1G_08428, SS1G_14350), as in step 7 of reaction sequence 5. Alternatively: Reaction R02107 (SS1G_08428, SS1G_14350), as in step 7 of reaction sequence 5.
2) Urate => 5-Hydroxyisourate. Urate + Oxygen + H2O <=> 5-Hydroxyisourate + Hydrogen peroxide (R02106, EC 1.7.3.3). Catalysed by urate oxidase: SS1G_00106.
3) 5-Hydroxyisourate => 5-Hydroxy-2-oxo-4-ureido-2,5-dihydro-1H-imidazole-5-carboxylate. 5-Hydroxyisourate + H2O <=> 5-Hydroxy-2-oxo-4-ureido-2,5-dihydro-1H-imidazole-5-carboxylate (R06601, EC 3.5.2.17). Catalysed by 5-hydroxyisourate hydrolase: SS1G_04839.
4) 5-Hydroxy-2-oxo-4-ureido-2,5-dihydro-1H-imidazole-5-carboxylate => (S)-Allantoin. Reaction R06604. No gene is listed for this step.
5) (S)-Allantoin <=> Allantoate. (S)-Allantoin + H2O <=> Allantoate (R02425, EC 3.5.2.5). Catalysed by allantoinase: SS1G_11067.
6) Allantoate <=> Urea. Allantoate + H2O <=> (S)-Ureidoglycolate + Urea (R02422, EC 3.5.3.4). Catalysed by allantoicase: SS1G_05699.

Further reactions:
Guanine => Xanthine. Guanine + H2O <=> Xanthine + Ammonia (R01676, EC 3.5.4.3). Catalysed by guanine deaminase: SS1G_01276, SS1G_13052.
D-Ribose 5-phosphate => 5-Phospho-alpha-D-ribose 1-diphosphate. ATP + D-Ribose 5-phosphate <=> AMP + 5-Phospho-alpha-D-ribose 1-diphosphate (R01049, EC 2.7.6.1). Catalysed by ribose-phosphate pyrophosphokinase: SS1G_09190, SS1G_10754, SS1G_12233.
1-(5'-Phosphoribosyl)-5-amino-4-imidazolecarboxamide <=> 5-Amino-4-imidazolecarboxyamide. 1-(5'-Phosphoribosyl)-5-amino-4-imidazolecarboxamide + Diphosphate <=> 5-Amino-4-imidazolecarboxyamide + 5-Phospho-alpha-D-ribose 1-diphosphate (R04378, EC 2.4.2.7). Catalysed by adenine phosphoribosyltransferase: SS1G_05687.
Adenine => Hypoxanthine. Adenine + H2O <=> Hypoxanthine + Ammonia (R01244, EC 3.5.4.2). Catalysed by adenine deaminase: SS1G_00820.
dAMP <=> dADP. ATP + dAMP <=> ADP + dADP (R01547, EC 2.7.4.3). Catalysed by adenylate kinase: SS1G_01606; adenylate kinase: SS1G_00209.
dAMP <=> Deoxyadenosine. dAMP + H2O <=> Deoxyadenosine + Orthophosphate (R02088, EC 3.1.3.89). Catalysed by 5'-deoxynucleotidase: SS1G_13952.
Deoxyadenosine => Deoxyinosine. Deoxyadenosine + H2O <=> Deoxyinosine + Ammonia (R02556, EC 3.5.4.4). Catalysed by adenosine deaminase CECR1: SS1G_00352, SS1G_00879.
Adenine => 8-Hydroxyadenine. Adenine + NAD+ + H2O <=> 8-Hydroxyadenine + NADH + H+ (R12987, EC 1.17.1.4). Catalysed by xanthine dehydrogenase/oxidase: SS1G_08428, SS1G_14350.
8-Hydroxyadenine => 2,8-Dihydroxyadenine. 8-Hydroxyadenine + NAD+ + H2O <=> 2,8-Dihydroxyadenine + NADH + H+ (R12988, EC 1.17.1.4). Catalysed by xanthine dehydrogenase/oxidase: SS1G_08428, SS1G_14350.
8-Hydroxyadenine => 2,8-Dihydroxyadenine. 8-Hydroxyadenine + H2O + Oxygen <=> 2,8-Dihydroxyadenine + Hydrogen peroxide (R12990, EC 1.17.3.2). Catalysed by xanthine dehydrogenase/oxidase: SS1G_08428, SS1G_14350.
Adenine => 8-Hydroxyadenine. Adenine + H2O + Oxygen <=> 8-Hydroxyadenine + Hydrogen peroxide (R12989, EC 1.17.3.2). Catalysed by xanthine dehydrogenase/oxidase: SS1G_08428, SS1G_14350.
AMP <=> Adenine. AMP + Diphosphate <=> Adenine + 5-Phospho-alpha-D-ribose 1-diphosphate (R00190, EC 2.4.2.7). Catalysed by adenine phosphoribosyltransferase: SS1G_05687.
Adenosine <=> AMP. ATP + Adenosine <=> ADP + AMP (R00185, EC 2.7.1.20). Catalysed by adenosine kinase: SS1G_00597.
(S)-Ureidoglycolate <=> Urea + Glyoxylate. (S)-Ureidoglycolate <=> Glyoxylate + Urea (R00776, EC 4.3.2.3). Catalysed by ureidoglycolate lyase: SS1G_12493.
Urea => HCO3- + Ammonia. Urea + 2 H2O <=> HCO3- + 2 Ammonia (R13420, EC 3.5.1.5). Catalysed by urease: SS1G_05795.
ADP => AMP. ADP + H2O <=> AMP + Orthophosphate (R00122, EC 3.6.1.5). Catalysed by Golgi apyrase: SS1G_08469.
ADP => P1,P4-Bis(5'-adenosyl)tetraphosphate. ADP + ATP <=> Orthophosphate + P1,P4-Bis(5'-adenosyl)tetraphosphate (R00126, EC 2.7.7.53). Catalysed by sulfate adenylyltransferase (ADP) / ATP adenylyltransferase: SS1G_07499.
P1,P4-Bis(5'-adenosyl)tetraphosphate => ATP. P1,P4-Bis(5'-adenosyl)tetraphosphate + H2O <=> ATP + AMP (R00184, EC 3.6.1.17). Catalysed by bis(5'-nucleosidyl)-tetraphosphatase: SS1G_02416.
ATP => ADP. ATP + H2O <=> ADP + Orthophosphate (R00086, EC 3.6.1.5). Catalysed by Golgi apyrase: SS1G_08469.
ATP => 3',5'-Cyclic AMP. ATP <=> 3',5'-Cyclic AMP + Diphosphate (R00089, EC 4.6.1.1). Catalysed by adenylate cyclase: SS1G_07715.
GDP => GMP. GDP + H2O <=> GMP + Orthophosphate (R00328, EC 3.6.1.5). Catalysed by Golgi apyrase: SS1G_08469.
dGMP <=> Deoxyguanosine. dGMP + H2O <=> Deoxyguanosine + Orthophosphate (R01968, EC 3.1.3.89). Catalysed by 5'-deoxynucleotidase: SS1G_13952.
dGMP <=> dGDP. ATP + dGMP <=> ADP + dGDP (R02090, EC 2.7.4.8). Catalysed by guanylate kinase: SS1G_10831.
N6-Succino-2-amino-2'-deoxyadenylate => dZMP. N6-Succino-2-amino-2'-deoxyadenylate <=> dZMP + Fumarate (R12851, EC 4.3.2.2). Catalysed by adenylosuccinate lyase: SS1G_02442.
dZMP => dZDP. dZMP + ATP <=> dZDP + ADP (R12852, EC 2.7.4.8). Catalysed by guanylate kinase: SS1G_10831.
dZDP => dZTP. dZDP + ATP <=> dZTP + ADP (R12853, EC 2.7.4.6). Catalysed by nucleoside-diphosphate kinase: SS1G_01679.
GTP => GDP. GTP + H2O <=> GDP + Orthophosphate (R00335, EC 3.6.1.5). Catalysed by Golgi apyrase: SS1G_08469.
Guanosine 3'-diphosphate 5'-triphosphate <=> Guanosine 3',5'-bis(diphosphate). Guanosine 3'-diphosphate 5'-triphosphate + H2O <=> Guanosine 3',5'-bis(diphosphate) + Orthophosphate (R03409, EC 3.6.1.11). Catalysed by exopolyphosphatase: SS1G_08586.
GTP => 3',5'-Cyclic GMP. GTP <=> 3',5'-Cyclic GMP + Diphosphate (R00434, EC 4.6.1.1). Catalysed by adenylate cyclase: SS1G_07715.
GTP => P1,P4-Bis(5'-guanosyl) tetraphosphate. P1,P4-Bis(5'-guanosyl) tetraphosphate + H2O <=> GTP + GMP (R01232, EC 3.6.1.17). Catalysed by bis(5'-nucleosidyl)-tetraphosphatase: SS1G_02416.
P1,P3-Bis(5'-adenosyl) triphosphate => ADP. P1,P3-Bis(5'-adenosyl) triphosphate + H2O <=> ADP + AMP (R00187, EC 3.6.1.29). Catalysed by bis(5'-adenosyl)-triphosphatase: SS1G_01917.
ITP => IDP. ITP + H2O <=> IDP + Orthophosphate (R00719, EC 3.6.1.5). Catalysed by Golgi apyrase: SS1G_08469.
IDP <=> ITP. ATP + IDP <=> ADP + ITP (R00722, EC 2.7.4.6). Catalysed by nucleoside-diphosphate kinase: SS1G_01679.
IDP => IMP. IDP + H2O <=> IMP + Orthophosphate (R00961, EC 3.6.1.5). Catalysed by Golgi apyrase: SS1G_08469.
ADP-ribose => D-Ribose 5-phosphate. ADP-ribose + H2O <=> AMP + D-Ribose 5-phosphate (R01054, EC 3.6.1.13, 3.6.1.-). Catalysed by ADP-ribose diphosphatase: SS1G_03418.
ADP-ribose => alpha-D-Ribose 1-phosphate. ADP-ribose + H2O <=> alpha-D-Ribose 1-phosphate + AMP (R01885, EC 3.6.1.21). Catalysed by ADP-sugar diphosphatase: SS1G_03417.
alpha-D-Ribose 1-phosphate <=> D-Ribose 5-phosphate (R01057, EC 5.4.2.2). Catalysed by phosphoglucomutase: SS1G_06474.
P1,P4-Bis(5'-xanthosyl) tetraphosphate => XTP. P1,P4-Bis(5'-xanthosyl) tetraphosphate + H2O <=> XTP + Xanthosine 5'-phosphate (R02805, EC 3.6.1.17). Catalysed by bis(5'-nucleosidyl)-tetraphosphatase: SS1G_02416.
dIDP <=> dITP. ATP + dIDP <=> ADP + dITP (R03530, EC 2.7.4.6). Catalysed by nucleoside-diphosphate kinase: SS1G_01679.
Sulfate => Adenylyl sulfate. ATP + Sulfate <=> Diphosphate + Adenylyl sulfate (R00529, EC 2.7.7.4). Catalysed by sulfate adenylyltransferase: SS1G_04315.
Adenylyl sulfate => 3'-Phosphoadenylyl sulfate. ATP + Adenylyl sulfate <=> ADP + 3'-Phosphoadenylyl sulfate (R00509, EC 2.7.1.25). Catalysed by adenylylsulfate kinase: SS1G_14388.
Adenylyl sulfate => P1,P4-Bis(5'-adenosyl)tetraphosphate. Adenylyl sulfate + ATP <=> Sulfate + P1,P4-Bis(5'-adenosyl)tetraphosphate (R01618, EC 2.7.7.53). Catalysed by sulfate adenylyltransferase (ADP) / ATP adenylyltransferase: SS1G_07499.

Compounds on the reference map, across all species:
ATP; ADP; CO2; Ammonia; AMP; GDP; Glycine; DNA; GTP; RNA; Glyoxylate; 3'-Phosphoadenylyl sulfate; Adenosine 3',5'-bisphosphate; Sulfate; L-Glutamine; ITP; Urea; IDP; D-Ribose 5-phosphate; 5-Phospho-alpha-D-ribose 1-diphosphate; IMP; dATP; GMP; Adenine; Carbamoyl phosphate; dADP; Oxalate; Adenosine; Adenylyl sulfate; Guanine; Hypoxanthine; dGTP; HCO3-; Inosine; ADP-ribose; Deoxyguanosine; dAMP; dGDP; dGMP; Urate; Xanthine; Guanosine; Allantoate; Deoxyadenosine; 3',5'-Cyclic AMP; (S)-Ureidoglycolate; alpha-D-Ribose 1-phosphate; Xanthosine 5'-phosphate; XTP; Oxalureate; 3',5'-Cyclic GMP; Guanosine 3',5'-bis(diphosphate); P1,P4-Bis(5'-adenosyl)tetraphosphate; P1,P4-Bis(5'-guanosyl) tetraphosphate; dIDP; dITP; 3'-AMP; Oxamate; Xanthosine; (S)-Ureidoglycine; (R)(-)-Allantoin; (S)-Allantoin; 2',3'-Cyclic AMP; N-Formiminoglycine; 5-Phosphoribosylamine; Aminoimidazole ribotide; Adenosine tetraphosphate; Inosine 5'-tetraphosphate; N6-(1,2-Dicarboxyethyl)-AMP; 5'-Phosphoribosylglycinamide; 5-Amino-4-imidazolecarboxyamide; 5'-Phosphoribosyl-N-formylglycinamide; P1,P4-Bis(5'-xanthosyl) tetraphosphate; Guanosine 3'-diphosphate 5'-triphosphate; 2-(Formamido)-N1-(5'-phosphoribosyl)acetamidine; 1-(5'-Phosphoribosyl)-5-amino-4-imidazolecarboxamide; 1-(5'-Phosphoribosyl)-5-formamido-4-imidazolecarboxamide; 1-(5-Phospho-D-ribosyl)-5-amino-4-imidazolecarboxylate; 1-(5'-Phosphoribosyl)-5-amino-4-(N-succinocarboxamide)-imidazole; 5-Aminoimidazole; Deoxyinosine; Urate-3-ribonucleoside; 5-Ureido-4-imidazole carboxylate; 5-Amino-4-imidazole carboxylate; Acetyl adenylate; Guanosine 3'-phosphate; 2',3'-Cyclic GMP; Imidazolone; 2'-Deoxyinosine 5'-phosphate; P1,P3-Bis(5'-adenosyl) triphosphate; 5'-Benzoylphosphoadenosine; 5'-Butyrylphosphoinosine; 5-Hydroxyisourate; 5-Hydroxy-2-oxo-4-ureido-2,5-dihydro-1H-imidazole-5-carboxylate; 5-Carboxyamino-1-(5-phospho-D-ribosyl)imidazole; N6-Succino-2-amino-2'-deoxyadenylate; dZMP; dZDP; dZTP; 8-Hydroxyadenine; 2,8-Dihydroxyadenine

Name of this pathway: Purine metabolism - Sclerotinia sclerotiorum
KEGG pathway ssl00230
Class: Metabolism > Nucleotide metabolism

Modules complete in this genome:
De novo purine biosynthesis, PRPP + glutamine => IMP (M00048)
Adenine ribonucleotide biosynthesis, IMP => ADP,ATP (M00049)
Guanine ribonucleotide biosynthesis, IMP => GDP,GTP (M00050)
Deoxyribonucleotide biosynthesis, ADP/GDP/CDP/UDP => dATP/dGTP/dCTP/dUTP (M00053)
PRPP biosynthesis, ribose-5P => PRPP (M00005)

Related pathways:
Pentose phosphate pathway; Arginine biosynthesis; Alanine, aspartate and glutamate metabolism; Glycine, serine and threonine metabolism; Histidine metabolism; Glyoxylate and dicarboxylate metabolism; Thiamine metabolism; Riboflavin metabolism; Folate biosynthesis
